Pathway: Glycerophospholipid metabolism - Actinoalloteichus hoggarensis
KEGG pathway ahg00564
Organism: Actinoalloteichus hoggarensis (Prokaryotes > Bacteria > Actinomycetota > Actinoalloteichus)
The steps and any description are KEGG's general ones. This genome's genes are matched to them by orthology.
Class: Metabolism > Lipid metabolism

## Reactions
Phosphatidate => CDP-diacylglycerol. CTP + Phosphatidate <=> Diphosphate + CDP-diacylglycerol (R01799, EC 2.7.7.41). Catalysed by phosphatidate cytidylyltransferase: cdsA (AHOG_08430).
1,2-Diacyl-sn-glycerol => Phosphatidate. ATP + 1,2-Diacyl-sn-glycerol <=> ADP + Phosphatidate (R02240, EC 2.7.1.107). Catalysed by diacylglycerol kinase (ATP): AHOG_26435.
sn-Glycero-3-phosphocholine => sn-Glycerol 3-phosphate + Choline. sn-Glycero-3-phosphocholine + H2O <=> Choline + sn-Glycerol 3-phosphate (R01030, EC 3.1.4.46). Catalysed by glycerophosphoryl diester phosphodiesterase: ugpQ1 (AHOG_13840), ugpQ2 (AHOG_22730), glpQ2 (AHOG_03910), glpQ1 (AHOG_00450).
sn-Glycerol 3-phosphate <=> Glycerone phosphate. sn-Glycerol 3-phosphate + NAD+ <=> Glycerone phosphate + NADH + H+ (R00842, EC 1.1.1.94). Catalysed by glycerol-3-phosphate dehydrogenase (NAD(P)+): gpsA (AHOG_23710).
1-Acyl-sn-glycerol 3-phosphate => Phosphatidate. Phosphatidate + CoA <=> 1-Acyl-sn-glycerol 3-phosphate + Acyl-CoA (R02241, EC 2.3.1.51). Catalysed by 1-acyl-sn-glycerol-3-phosphate acyltransferase: plsC1 (AHOG_07835), plsC2 (AHOG_09465), plsC4 (AHOG_22795).
sn-Glycerol 3-phosphate <=> Glycerone phosphate. sn-Glycerol 3-phosphate + NADP+ <=> Glycerone phosphate + NADPH + H+ (R00844, EC 1.1.1.94). Catalysed by glycerol-3-phosphate dehydrogenase (NAD(P)+): gpsA.
sn-Glycerol 3-phosphate <=> Glycerone phosphate. sn-Glycerol 3-phosphate + FAD <=> Glycerone phosphate + FADH2 (R00848, EC 1.1.5.3). Catalysed by glycerol-3-phosphate dehydrogenase: glpD (AHOG_24880).
sn-Glycero-3-phosphoethanolamine => Ethanolamine + sn-Glycerol 3-phosphate. sn-Glycero-3-phosphoethanolamine + H2O <=> Ethanolamine + sn-Glycerol 3-phosphate (R01470, EC 3.1.4.46). Catalysed by glycerophosphoryl diester phosphodiesterase: ugpQ1, ugpQ2, glpQ2, glpQ1.
CDP-diacylglycerol => Phosphatidylglycerophosphate. CDP-diacylglycerol + sn-Glycerol 3-phosphate <=> CMP + Phosphatidylglycerophosphate (R01801, EC 2.7.8.5). Catalysed by CDP-diacylglycerol---glycerol-3-phosphate 3-phosphatidyltransferase: pgsA1 (AHOG_08910).
CDP-diacylglycerol + Phosphatidylglycerol => Cardiolipin. Phosphatidylglycerol + CDP-diacylglycerol <=> Cardiolipin + CMP (R02030, EC 2.7.8.41). Catalysed by cardiolipin synthase (CMP-forming): pgsA3 (AHOG_10705).
